Pentose and glucuronate interconversions - Planococcus kocurii
KEGG pathway pku00040
Organism: Planococcus kocurii (Prokaryotes > Bacteria > Bacilli > Planococcus)
The steps and any description are KEGG's general ones. This genome's genes are matched to them by orthology.
Class: Metabolism > Carbohydrate metabolism

Reactions:
- UDP-glucose <=> UDP-glucuronate. UDP-glucose + H2O + 2 NAD+ <=> UDP-glucuronate + 2 NADH + 2 H+ (R00286, EC 1.1.1.22). Catalysed by UDPglucose 6-dehydrogenase: AUO94_04465.
- D-Glucose 1-phosphate => UDP-glucose. UTP + D-Glucose 1-phosphate <=> Diphosphate + UDP-glucose (R00289, EC 2.7.7.9). Catalysed by UTP--glucose-1-phosphate uridylyltransferase: AUO94_04460, AUO94_03855, AUO94_04335.
- 2,5-Dioxopentanoate => 2-Oxoglutarate. 2,5-Dioxopentanoate + NAD+ + H2O <=> 2-Oxoglutarate + NADH + H+ (R11768, EC 1.2.1.-). Catalysed by alpha-ketoglutaric semialdehyde dehydrogenase: AUO94_14175, AUO94_03090.
- D-Ribulose 5-phosphate <=> D-Xylulose 5-phosphate (R01529, EC 5.1.3.1). Catalysed by ribulose-phosphate 3-epimerase: AUO94_06050.
